EMBL GEMs Paenibacillus polymyxa SC2: Methionine Metabolism
Organism: Paenibacillus polymyxa SC2
22 reactions and 17 genes.
The model file names no subsystems; reactions are grouped by the subsystem or pathway that their identifiers have in BiGG, VMH, KEGG or MetaCyc, so a group may be only a fragment of its pathway.

reaction | equation | compartment | EC | gene rule | PMID
DKMD2K: 1 2 dihydroxy 3 keto 5 methylthiopentene dioxygenase  2 keto 4 methylthiobutyrate | O2 + 1 2 dihydroxy 3 keto 5 methylthiopentene → Formate + 2-keto-4-methylthiobutyrate | cytosol | - | WP_013371490.1 | -
HSERTA: Homoserine O trans acetylase | Acetyl-CoA + L-Homoserine ⇌ CoA + O Acetyl L homoserine | cytosol | 2.3.1.31 | WP_013369163.1 | -
AHSERL2: O acetylhomoserine  thiol  lyase | Hydrogen sulfide + O Acetyl L homoserine → Acetate + H+ + L-Homocysteine | cytosol | 2.5.1.49 | WP_013369163.1 or WP_013370926.1 | -
AHCi: Adenosylhomocysteinase | S-Adenosyl-L-homocysteine + H2O ⇌ Adenosine + L-Homocysteine | cytosol | 3.3.1.1 | WP_013372099.1 | -
HCYSMT: Homocysteine S-methyltransferase | S-Adenosyl-L-methionine + L-Homocysteine → S-Adenosyl-L-homocysteine + H+ + L-Methionine | cytosol | 2.1.1.10 | WP_013373758.1 | -
AHCYSNS: S-adenosylhomocysteine nucleosidase | S-Adenosyl-L-homocysteine + H2O → Adenine + S-Ribosyl-L-homocysteine | cytosol | 3.2.2.9 | WP_013371880.1 | -
RHCCE: S-ribosylhomocysteine cleavage enzyme | S-Ribosyl-L-homocysteine → 4,5-dihydroxy-2,3-pentanedione + L-Homocysteine | cytosol | 4.4.1.21 | WP_013369209.1 | -
DHPTDCs2: 4,5-dihydroxy-2,3-pentanedione cyclization (spontaneous) | 4,5-dihydroxy-2,3-pentanedione → (2R,4S)-2-methyl-2,4-dihydroxydihydrofuran-3-one | cytosol | - | none (spontaneous) | -
MTHTHFSs: (2R,4S)-2-methyl-2,3,3,4-tetrahydroxytetrahydrofuran synthesis (spontaneous) | H2O + (2R,4S)-2-methyl-2,4-dihydroxydihydrofuran-3-one → (2R,4S)-2-methyl-2,3,3,4-tetrahydroxytetrahydrofuran | cytosol | - | none (spontaneous) | -
METS: Methionine synthase | 5-Methyltetrahydrofolate + L-Homocysteine → H+ + L-Methionine + 5,6,7,8-Tetrahydrofolate | cytosol | 2.1.1.13 | WP_013370388.1 or WP_013370602.1 or WP_013373554.1 or WP_043885986.1 | -
METAT: Methionine adenosyltransferase | ATP + H2O + L-Methionine → S-Adenosyl-L-methionine + Phosphate + Diphosphate | cytosol | 2.5.1.6 | WP_013373407.1 | -
CYTOM: Cytosine 5 methyltransferase | S-Adenosyl-L-methionine + Cytosine ⇌ S-Adenosyl-L-homocysteine + H+ + 5-Methylcytosine | cytosol | 2.1.1.37 | - | -
METGL: Methionine g lyase | H2O + L-Methionine → 2-Oxobutanoate + Ammonium + Methanethiol | cytosol | 4.4.1.11 | WP_013371540.1 | -
METS_1: METS | 5-Methyltetrahydrofolate + L-Homocysteine → L-Methionine + 5,6,7,8-Tetrahydrofolate | cytosol | 2.1.1.13 | WP_043885986.1 | -
METB1: Metb1 | L-Cysteine + O Acetyl L homoserine → Acetate + L-Cystathionine + H+ | cytosol | 2.5.1.48 | WP_013370926.1 or WP_013371125.1 | -
CYSTGL: Cystathionine g lyase | L-Cystathionine + H2O → 2-Oxobutanoate + L-Cysteine + Ammonium | cytosol | 4.4.1.1 | WP_013370118.1 | -
SHSL1: O-succinylhomoserine lyase (L-cysteine) | L-Cysteine + O-Succinyl-L-homoserine → L-Cystathionine + H+ + Succinate | cytosol | 2.5.1.48 | WP_013370926.1 or WP_013371125.1 | -
CYSTL: Cystathionine b-lyase | L-Cystathionine + H2O → L-Homocysteine + Ammonium + Pyruvate | cytosol | 4.4.1.8 | WP_013370118.1 or WP_013370119.1 | -
HSST: Homoserine O-succinyltransferase | L-Homoserine + Succinyl-CoA → CoA + O-Succinyl-L-homoserine | cytosol | 2.3.1.46 | WP_013370117.1 | -
SHSL2: O succinylhomoserine lyase  H2S | Hydrogen sulfide + O-Succinyl-L-homoserine → L-Homocysteine + Succinate | cytosol | 2.5.1.-, 2.5.1.48 | WP_013370118.1 | -
SHSL2r: O-succinylhomoserine lyase (H2S) | Hydrogen sulfide + O-Succinyl-L-homoserine → H+ + L-Homocysteine + Succinate | cytosol | 2.5.1.48 | WP_013369163.1 or WP_013370926.1 or WP_013371125.1 | -
SHSL4r: O succinylhomoserine lyase  elimination   reversible | H2O + O-Succinyl-L-homoserine → 2-Oxobutanoate + H+ + Ammonium + Succinate | cytosol | 4.2.99.9 | WP_013370118.1 or WP_013370926.1 or WP_013371125.1 | -